Coenzyme metabolism > tetrapyrrol biosynthesis > protoporphyrin IX formation > coproporphyrinogen III oxidase activities
Punica granatum, MapMan bin assignment (PLAZA 5.0)

Identifier: 7.12.4.2
Parent bin: Coenzyme metabolism > tetrapyrrol biosynthesis > protoporphyrin IX formation
Child terms with annotated genes: Coenzyme metabolism > tetrapyrrol biosynthesis > protoporphyrin IX formation > coproporphyrinogen III oxidase activities > oxygen-dependent coproporphyrinogen III oxidase (HemF) (1); Coenzyme metabolism > tetrapyrrol biosynthesis > protoporphyrin IX formation > coproporphyrinogen III oxidase activities > oxygen-independent coproporphyrinogen III oxidase (HemN) (1)

Coenzyme metabolism > tetrapyrrol biosynthesis > protoporphyrin IX formation > coproporphyrinogen III oxidase activities > oxygen-dependent coproporphyrinogen III oxidase (HemF) (1):
PGR044G2307

Coenzyme metabolism > tetrapyrrol biosynthesis > protoporphyrin IX formation > coproporphyrinogen III oxidase activities > oxygen-independent coproporphyrinogen III oxidase (HemN) (1):
PGR044G1877
